Phosphotransferase system (PTS) - Streptococcus toyakuensis
KEGG pathway stoy02060
Organism: Streptococcus toyakuensis (Prokaryotes > Bacteria > Bacilli > Streptococcus)
Projected from a reference pathway through KEGG orthologs, so not all of it need apply to this organism.
Class: Environmental Information Processing > Membrane transport

[Interactions and regulation (reference wiring, genes placed by orthology)]
- ptsI activates ptsH by phosphorylation.
- ptsH activates STYK_15580 [scrA], treP, the complex of lacE + lacF, mtlF/mtlA, the complex of manN/PTS-EIID + manM/PTS-EIIC + manL/PTS-EII, the complex of ulaA + STYK_01190 [ulaB] and the complex of STYK_09300 [gatB] + STYK_09310 [gatC] + STYK_09290 [gatA] by phosphorylation.
- The complex of manN/PTS-EIID + manM/PTS-EIIC + manL/PTS-EII is linked to D-Mannose 6-phosphate (relation type not given).
- STYK_15580 [scrA] is linked to Sucrose 6-phosphate (relation type not given).
- treP is linked to alpha,alpha'-Trehalose 6-phosphate (relation type not given).
- mtlF/mtlA is linked to D-Mannitol 1-phosphate (relation type not given).
- The complex of lacE + lacF is linked to Lactose 6'-phosphate (relation type not given).
- The complex of STYK_09300 [gatB] + STYK_09310 [gatC] + STYK_09290 [gatA] is linked to D-Galactose 6-phosphate (relation type not given).
- The complex of ulaA + STYK_01190 [ulaB] is linked to L-Ascorbate 6-phosphate (relation type not given).
- ptsH activates fruA by phosphorylation.
- D-Mannose is linked to the complex of manN/PTS-EIID + manM/PTS-EIIC + manL/PTS-EII (relation type not given).
- fruB is linked to beta-D-Fructose 1,6-bisphosphate (relation type not given).
- Sucrose is linked to STYK_15580 [scrA] (relation type not given).
- alpha,alpha-Trehalose is linked to treP (relation type not given).
- Lactose is linked to the complex of lacE + lacF (relation type not given).
- Mannitol is linked to mtlF/mtlA (relation type not given).
- Ascorbate is linked to the complex of ulaA + STYK_01190 [ulaB] (relation type not given).
- D-Galactose is linked to the complex of STYK_09300 [gatB] + STYK_09310 [gatC] + STYK_09290 [gatA] (relation type not given).

[Genes]
- fruB (STYK_13240): 1-phosphofructokinase [K00882; EC 2.7.1.56]
- fruA (STYK_13230): fructose PTS system EIIBC or EIIC component [K02770; EC 2.7.1.202]
- ptsH (STYK_09540): phosphocarrier protein HPr [K02784]
- lacF (STYK_09460): lactose PTS system EIIA component [K02786; EC 2.7.1.207]
- lacE (STYK_09470): lactose PTS system EIICB component [K02788; EC 2.7.1.207]
- PTS-EII (STYK_00730): mannose PTS system EIIA component [K02793; EC 2.7.1.191]
- manL (STYK_02320): mannose PTS system EIIAB component [K02794; EC 2.7.1.191]
- PTS-EIIC (STYK_00710): mannose PTS system EIIC component [K02795]
- manM (STYK_02310): mannose PTS system EIIC component [K02795]
- PTS-EIID (STYK_00720): mannose PTS system EIID component [K02796]
- manN (STYK_02300): mannose PTS system EIID component [K02796]
- mtlF (STYK_17620): mannitol PTS system EIIA component [K02798; EC 2.7.1.197]
- mtlA (STYK_17640): mannitol PTS system EIICBA or EIICB component [K02800; EC 2.7.1.197]
- STYK_15580: sucrose PTS system EIIBCA or EIIBC component [K02810; EC 2.7.1.211]
- treP (STYK_02940): trehalose PTS system EIIBC or EIIBCA component [K02819; EC 2.7.1.201]
- STYK_01190: ascorbate PTS system EIIB component [K02822; EC 2.7.1.194]
- ulaA (STYK_01200): ascorbate PTS system EIIC component [K03475]
- ptsI (STYK_09550): phosphoenolpyruvate-protein phosphotransferase (PTS system enzyme I) [K08483; EC 2.7.3.9]
- ptsG (STYK_13550): maltose PTS system EIICB or EIICBA component [K20108; EC 2.7.1.208]
- STYK_09290: galactose PTS system EIIA component [K20112; EC 2.7.1.204]
- STYK_09300: galactose PTS system EIIB component [K20113; EC 2.7.1.204]
- STYK_09310: galactose PTS system EIIC component [K20114]
